A KEGG organism pathway
Organism: Pampinifervens florentissimum (Prokaryotes > Bacteria > Aquificota > Pampinifervens)
Derived from the reference map by orthology, which does not show that the pathway is active here.
Only part of this genome's gene assignments is listed here.

## Reactions
* Acyl-[acyl-carrier protein] => Acyl phosphate. Acyl-[acyl-carrier protein] + Orthophosphate <=> Acyl phosphate + Acyl-carrier protein (R12240, EC 2.3.1.274). Catalysed by phosphate acyltransferase: plsX (G3M65_08395).

Name of this pathway: Glycerolipid metabolism - Pampinifervens florentissimum
KEGG pathway pflo00561
Class: Metabolism > Lipid metabolism
